Organism: Spirodela polyrhiza
Source: MapMan bin assignment (PLAZA 5.0)

Genes assigned to this bin (1):
- Spipo23G0028900

MapMan bin: RNA processing > ribonuclease activities > RNA-dependent RNase P complex > component RPP30/POP2
Identifier: 16.6.3.2
Parent bin: RNA processing > ribonuclease activities > RNA-dependent RNase P complex
